Lysine Degradation (SMP0087300, PW088319)

Organism: Rattus norvegicus
Category: Metabolite Pathway / Metabolic
Propagated by homology from PW000029

Summary:
The degradation of L-lysine happens in liver and it is consisted of seven reactions. L-Lysine is imported into liver through low affinity cationic amino acid transporter 2 (cationic amino acid transporter 2/SLC7A2). Afterwards, L-lysine is imported into mitochondria via mitochondrial ornithine transporter 2. L-Lysine can also be obtained from biotin metabolism. L-Lysine and oxoglutaric acid will be combined to form saccharopine by facilitation of mitochondrial alpha-aminoadipic semialdehyde synthase, and then, mitochondrial alpha-aminoadipic semialdehyde synthase will further breaks saccharopine down to allysine and glutamic acid. Allysine will be degraded to form aminoadipic acid through alpha-aminoadipic semialdehyde dehydrogenase. Oxoadipic acid is formed from catalyzation of mitochondrial kynurenine/alpha-aminoadipate aminotransferase on aminoadipic acid. Oxoadipic acid will be further catalyzed to form glutaryl-CoA, and glutaryl-CoA converts to crotonoyl-CoA, and crotonoyl-CoA transformed to 3-hydroxybutyryl-CoA. 3-Hydroxybutyryl-CoA will form Acetyl-CoA as the final product through the intermediate compound: acetoacetyl-CoA. Acetyl-CoA will undergo citric acid cycle metabolism. Carnitine is another key byproduct of lysine metabolism (not shown in this pathway).

Reactions and transport:
1. Transport: L-Lysine [Extracellular Space] => L-Lysine [Cytoplasm]; transporter: Cationic amino acid transporter 2 (Slc7a2)
2. Transport: L-Lysine [Cytoplasm] => L-Lysine [Mitochondrion]; transporter: Mitochondrial ornithine transporter 1
3. L-Lysine + Oxoglutaric acid + NADPH => Saccharopine + Water + NADP; enzyme: Alpha-aminoadipic semialdehyde synthase, mitochondrial (Aass); in Mitochondrion
4. NAD + Saccharopine + Water => L-Glutamic acid + Allysine + NADH; enzyme: Alpha-aminoadipic semialdehyde synthase, mitochondrial (Aass); in Mitochondrion
5. NAD + Water + Allysine => Aminoadipic acid + NADH; enzyme: Alpha-aminoadipic semialdehyde dehydrogenase (Aldh2); in Mitochondrion
6. Oxoglutaric acid + Aminoadipic acid <=> L-Glutamic acid + Oxoadipic acid; enzyme: Kynurenine/alpha-aminoadipate aminotransferase, mitochondrial (Aadat); in Mitochondrion
7. Coenzyme A + Oxoadipic acid => Carbon dioxide + Glutaryl-CoA; enzyme: Oxoglutarate dehydrogenase complex (Dlst, Dld, Dhtkd1); EC 1.2.4.2; in Mitochondrion
8. electron-transfer flavoprotein + Glutaryl-CoA => Carbon dioxide + Reduced electron-transfer flavoprotein + Crotonoyl-CoA; enzyme: Glutaryl-CoA dehydrogenase, mitochondrial (Acads); EC 1.3.8.6; in Mitochondrion
9. 2 Acetyl-CoA <=> Acetoacetyl-CoA + Coenzyme A; enzyme: Acetyl-CoA acetyltransferase, mitochondrial (Acat1); EC 2.3.1.9; in Mitochondrion
10. 3-Hydroxybutyryl-CoA <=> Water + Crotonoyl-CoA; enzyme: Enoyl-CoA hydratase, mitochondrial (Echs1); EC 4.2.1.17; in Mitochondrion
11. NAD + 3-Hydroxybutyryl-CoA => Acetoacetyl-CoA + Hydrogen Ion + NADH; enzyme: Hydroxyacyl-coenzyme A dehydrogenase, mitochondrial (Hadh); EC 1.1.1.35; in Mitochondrion
12. Oxygen + L-Pipecolic acid => (S)-2,3,4,5-Tetrahydropiperidine-2-carboxylate + Hydrogen peroxide; enzyme: Pipecolic acid and sarcosine oxidase (Pipox); in Peroxisome
13. (S)-2,3,4,5-Tetrahydropiperidine-2-carboxylate + Water <=> Allysine; spontaneous; in Cytoplasm

Linked pathways:
Citric Acid Cycle (SMP0000057) via Acetyl-CoA; Biotin Metabolism (SMP0000066) via L-Lysine

Proteins:
Acetyl-CoA acetyltransferase, mitochondrial (Acat1, P17764); Short-chain specific acyl-CoA dehydrogenase, mitochondrial (Acads, P15651); Enoyl-CoA hydratase, mitochondrial (Echs1, P14604); Hydroxyacyl-coenzyme A dehydrogenase, mitochondrial (Hadh, Q9WVK7); Alpha-aminoadipic semialdehyde synthase, mitochondrial (Aass, A2VCW9); Aldehyde dehydrogenase, mitochondrial (Aldh2, P11884); Mitochondrial ornithine transporter 1; Dihydrolipoyllysine-residue succinyltransferase component of 2-oxoglutarate dehydrogenase complex, mitochondrial (Dlst, Q5XI35); Cationic amino acid transporter 2 (Slc7a2, B5D5P0); Kynurenine/alpha-aminoadipate aminotransferase, mitochondrial (Aadat, Q64602); Probable 2-oxoglutarate dehydrogenase E1 component DHKTD1, mitochondrial (Dhtkd1, Q4KLP0); Pipecolic acid and sarcosine oxidase (Pipox, Q5I0K1); Dihydrolipoyl dehydrogenase, mitochondrial (Dld, Q6P6R2)

Metabolites:
(S)-2,3,4,5-Tetrahydropiperidine-2-carboxylate; 3-Hydroxybutyryl-CoA; Acetoacetyl-CoA; Acetyl-CoA; Allysine; Aminoadipic acid; Carbon dioxide; Coenzyme A; Crotonoyl-CoA; Glutaryl-CoA; Hydrogen Ion; Hydrogen peroxide; L-Glutamic acid; L-Lysine; L-Pipecolic acid; NAD; NADH; NADP; NADPH; Oxoadipic acid; Oxoglutaric acid; Oxygen; Reduced electron-transfer flavoprotein; Saccharopine; Water; electron-transfer flavoprotein

References:
PMID 15489334, PMID 15057822, PMID 8088832, PMID 9417906, PMID 7493966, PMID 22673903